A KEGG organism pathway
Organism: Paenibacillus glycanilyticus DQ-1
Genes are placed on KEGG's reference pathway by orthology. The organism may not use every step.
Only part of this genome's gene assignments is listed here.

## Reactions
* 2-Dehydro-3-deoxy-D-arabino-heptonate 7-phosphate => 3-Dehydroquinate. 2-Dehydro-3-deoxy-D-arabino-heptonate 7-phosphate <=> 3-Dehydroquinate + Orthophosphate (R03083, EC 4.2.3.4). Catalysed by 3-dehydroquinate synthase: aroB (ACR9FF_11875).
* Phenylpyruvate <=> L-Phenylalanine. L-Phenylalanine + 2-Oxoglutarate <=> Phenylpyruvate + L-Glutamate (R00694, EC 2.6.1.9). Catalysed by histidinol-phosphate aminotransferase: hisC (ACR9FF_11915), hisC (ACR9FF_28545).
* 3-(4-Hydroxyphenyl)pyruvate <=> L-Tyrosine. L-Tyrosine + 2-Oxoglutarate <=> 3-(4-Hydroxyphenyl)pyruvate + L-Glutamate (R00734, EC 2.6.1.9). Catalysed by histidinol-phosphate aminotransferase: hisC.

This pathway is Phenylalanine, tyrosine and tryptophan biosynthesis - Paenibacillus glycanilyticus DQ-1.
KEGG pathway pgly00400
Class: Metabolism > Amino acid metabolism
